Pathway: Nitrogen metabolism - Thalassobaculum sp. OXR-137
KEGG pathway thar00910
Organism: Thalassobaculum sp. OXR-137 (Prokaryotes > Bacteria > Alphaproteobacteria > Thalassobaculum)
Projected from a reference pathway through KEGG orthologs, so not all of it need apply to this organism.
Class: Metabolism > Energy metabolism

The biological process of the nitrogen cycle is a complex interplay among different microorganisms catalyzing different reactions, where nitrogen is found in various oxidation states ranging from +5 in nitrate to -3 in ammonia. The core nitrogen cycle involves four reduction pathways and two oxidation pathways. Nitrogen fixation is the process of reducing atmospheric molecular nitrogen to ammonia, a biologically useful reduced form incorporated into amino acids and other vital compounds. The ability of fixing atmospheric nitrogen by the nitrogenase enzyme complex is present in restricted prokaryotes (diazotrophs). The other reduction pathways are assimilatory nitrate reduction and dissimilatory nitrate reduction both for conversion to ammonia, and denitrification. Denitrification is a respiration in which nitrate or nitrite is reduced as a terminal electron acceptor under low oxygen or anoxic conditions, producing gaseous nitrogen compounds (N2, NO and N2O) to the atmosphere. The two oxidation pathways are nitrification and anaerobic ammonium oxidation (anammox). Nitrification is the oxidation of ammonia (NH3) with oxygen into nitrite followed by the oxidation of nitrite into nitrate. The first step is performed by ammonia-oxidizing microorganisms (e.g., Nitrosomonas and Nitrosococcus) and the second step by nitrite-oxidizing microorganisms (e.g., Nitrobacter). Anammox is a biochemical process of oxidizing ammonium (NH4+) into dinitrogen gas (N2) using nitrite as an electron acceptor. It occurs in the anammoxosome, a membrane bound compartment inside the cytoplasm, of anammox bacteria (e.g., Planctomycetes).

Reactions
  Nitrate <=> Nitrite. Nitrite + Acceptor + H2O <=> Nitrate + Reduced acceptor (R00798, EC 1.7.99.-). Catalysed by nitrate reductase (cytochrome): napA (T8K17_26110).
  Nitrate => Nitrite. 2 Ferrocytochrome + Nitrate <=> 2 Ferricytochrome + Nitrite + H2O (R03071, EC 1.9.6.1). Catalysed by nitrate reductase (cytochrome): napA.
  Ammonia => L-Glutamine. ATP + L-Glutamate + Ammonia <=> ADP + Orthophosphate + L-Glutamine (R00253, EC 6.3.1.2). Catalysed by glutamine synthetase: T8K17_10065, glnA (T8K17_17100), T8K17_22145, T8K17_22160.
  L-Glutamate <=> Ammonia. L-Glutamate + NAD+ + H2O <=> 2-Oxoglutarate + Ammonia + NADH + H+ (R00243, EC 1.4.1.2). Catalysed by glutamate dehydrogenase: T8K17_04290.
  L-Glutamate <=> Ammonia. L-Glutamate + NADP+ + H2O <=> 2-Oxoglutarate + Ammonia + NADPH + H+ (R00248, EC 1.4.1.13, 1.4.1.4). Catalysed by glutamate dehydrogenase (NADP+): T8K17_14080; glutamate synthase (NADPH) large chain: gltB (T8K17_03450); glutamate synthase (NADPH) small chain: T8K17_03455.
  L-Glutamine => L-Glutamate. 2 L-Glutamate + NADP+ <=> L-Glutamine + 2-Oxoglutarate + NADPH + H+ (R00114, EC 1.4.1.13). Catalysed by glutamate synthase (NADPH) large chain: gltB; glutamate synthase (NADPH) small chain: T8K17_03455.
  CO2 => HCO3-. HCO3- + H+ <=> CO2 + H2O (R10092, EC 4.2.1.1). Catalysed by carbonic anhydrase: T8K17_11105; carbonic anhydrase: T8K17_00750.
